# 104980 targets

Organism: Selaginella moellendorffii
Source: PlantRegMap
Method: promoter scan with the factor's binding motif, no further support

Genes with the motif in their promoter (179):
175519, 49660, 432220, 76950, 101407, 93575, 52725, 412433, 98019, 438697, 438193, 421071, 85048, 103593, 100938, 38761, 146738, 78458, 78813, 405946, 444016, 444472, 133041, 135845, 19427,
438409, 439358, 409194, 431034, 75684, 28740, 110104, 443141, 411368, 139698, 268686, 432683, 270711, 448426, 232458, 233006, 423861, 133546, 444423, 413828, 129427, 405923, 90336, 6245, 90583,
266585, 270443, 111216, 76039, 126206, 145704, 141585, 165701, 94153, 145745, 408649, 145599, 91519, 424159, 111096, 39611, 410290, 80513, 18755, 39649, 134659, 441100, 25489, 233937, 418525,
121617, 231107, 98974, 132594, 106106, 270941, 79938, 131087, 72231, 127332, 414579, 139039, 409245, 125836, 5315, 441099, 109857, 437427, 412432, 134332, 425739, 429422, 150245, 419580, 424806,
126864, 439431, 422833, 404704, 142584, 432342, 112658, 134330, 432681, 115323, 118653, 425450, 83841, 443621, 413851, 142656, 173113, 75099, 35487, 233622, 413681, 62145, 271790, 107767, 421144,
425516, 95956, 135839, 231224, 414470, 270401, 9213, 78156, 418438, 432693, 437348, 447716, 118783, 78719, 99265, 164166, 99919, 81478, 79434, 134300, 417825, 93307, 425223, 403570, 411128,
29653, 18098, 443554, 437767, 89585, 69095, 134993, 423863, 126394, 420447, 101343, 6526, 448578, 111224, 266894, 270704, 78232, 98686, 132317, 444262, 406521, 96526, 1752, 39794, 448753,
96287, 229939, 403889, 115547
